Fatty acid beta-oxidation in Hermetia illucens

Class: Lipid metabolism. Proteins placed by automatic annotation (unreviewed entries).

Member: carnitine O-palmitoyltransferase (EC 2.3.1.21). Genes: HERILL_LOCUS65 (A0A7R8YKL3)
  (R)-carnitine + hexadecanoyl-CoA = O-hexadecanoyl-(R)-carnitine + CoA [RHEA:12661]
Member: enoyl-CoA hydratase (EC 4.2.1.17); 3-hydroxyacyl-CoA dehydrogenase (EC 1.1.1.35); long-chain-3-hydroxyacyl-CoA dehydrogenase (EC 1.1.1.211). Genes: HERILL_LOCUS8371 (A0A7R8YUR0)
  a (3S)-3-hydroxyacyl-CoA = a (2E)-enoyl-CoA + H2O [RHEA:16105]
  a (3S)-3-hydroxyacyl-CoA + NAD(+) = a 3-oxoacyl-CoA + NADH + H(+) [RHEA:22432]
  a 4-saturated-(3S)-3-hydroxyacyl-CoA = a (3E)-enoyl-CoA + H2O [RHEA:20724]
  (3S)-hydroxyhexadecanoyl-CoA + NAD(+) = 3-oxohexadecanoyl-CoA + NADH + H(+) [RHEA:31159]
  (3S)-hydroxydecanoyl-CoA + NAD(+) = 3-oxodecanoyl-CoA + NADH + H(+) [RHEA:31187]
  (3S)-hydroxyoctanoyl-CoA + NAD(+) = 3-oxooctanoyl-CoA + NADH + H(+) [RHEA:31195]
  (3S)-hydroxyhexadecanoyl-CoA = (2E)-hexadecenoyl-CoA + H2O [RHEA:31163]
  (3S)-hydroxyoctanoyl-CoA = (2E)-octenoyl-CoA + H2O [RHEA:31199]
  (3S)-3-hydroxydodecanoyl-CoA + NAD(+) = 3-oxododecanoyl-CoA + NADH + H(+) [RHEA:31179]
  (3S)-3-hydroxydodecanoyl-CoA = (2E)-dodecenoyl-CoA + H2O [RHEA:31075]
  (3S)-hydroxytetradecanoyl-CoA + NAD(+) = 3-oxotetradecanoyl-CoA + NADH + H(+) [RHEA:31167]
  1'-[1,2-di-(9Z,12Z-octadecadienoyl)-sn-glycero-3-phospho]-3'-[1-(9Z,12Z-octadecadienoyl)-sn-glycero-3-phospho]-glycerol + (9Z)-octadecenoyl-CoA = 1'-[1,2-di-(9Z,12Z-octadecadienoyl)-sn-glycero-3-phospho]-3'-[1-(9Z,12Z-octadecadienoyl)-2-(9Z-octadecenoyl)-sn-glycero-3-phospho]-glycerol + CoA [RHEA:43676]
  1'-[1,2-di-(9Z,12Z-octadecadienoyl)-sn-glycero-3-phospho]-3'-[1-(9Z,12Z-octadecadienoyl)-sn-glycero-3-phospho]-glycerol + hexadecanoyl-CoA = 1'-[1,2-di-(9Z,12Z-octadecadienoyl)-sn-glycero-3-phospho]-3'-[1-(9Z,12Z-octadecadienoyl)-2-hexadecanoyl-sn-glycero-3-phospho]-glycerol + CoA [RHEA:43680]
  1'-[1,2-di-(9Z,12Z-octadecadienoyl)-sn-glycero-3-phospho]-3'-[1-(9Z,12Z-octadecadienoyl)-sn-glycero-3-phospho]-glycerol + (9Z,12Z)-octadecadienoyl-CoA = 1',3'-bis-[1,2-di-(9Z,12Z-octadecadienoyl)-sn-glycero-3-phospho]-glycerol + CoA [RHEA:43672]
  a long-chain (3S)-3-hydroxy fatty acyl-CoA + NAD(+) = a long-chain 3-oxo-fatty acyl-CoA + NADH + H(+) [RHEA:52656]
Member. Genes: HERILL_LOCUS14447 (A0A7R8Z1L0)
  4,8-dimethylnonanoyl-CoA + (R)-carnitine = O-4,8-dimethylnonanoyl-(R)-carnitine + CoA [RHEA:44860]
Member. Genes: HERILL_LOCUS12202 (A0A7R8UZX4)
  (3E,5Z,8Z,11Z,14Z)-eicosapentaenoyl-CoA = (2E,4E,8Z,11Z,14Z)-eicosapentaenoyl-CoA [RHEA:45224]
  (3E,5Z)-octadienoyl-CoA = (2E,4E)-octadienoyl-CoA [RHEA:45244]
Other members. Genes: HERILL_LOCUS1039 (A0A7R8UBI2)
